UMP biosynthesis via salvage pathway in Glycomyces terrestris

Class: Pyrimidine metabolism. Proteins placed by automatic annotation (unreviewed entries).

Sub-pathway: UMP from uracil
Step 1 of 1: uracil phosphoribosyltransferase (EC 2.4.2.9). Genes: EIW28_22130 (A0A426USV8)
  UMP + diphosphate = 5-phospho-alpha-D-ribose 1-diphosphate + uracil [RHEA:13017]
